EMBL GEMs Bacillus bogoriensis ATCC BAA 922: Methylglyoxal Metabolism
Organism: Bacillus bogoriensis ATCC BAA 922
4 reactions and 5 genes.
The model file names no subsystems; reactions are grouped by the subsystem or pathway that their identifiers have in BiGG, VMH, KEGG or MetaCyc, so a group may be only a fragment of its pathway.

1. Methylglyoxal synthase, EC 4.2.3.3
   Dihydroxyacetone phosphate => Methylglyoxal + Phosphate  (cytosol)
   Genes: WP_026673068.1 or WP_026675395.1 (can also be spontaneous)

2. Aldose reductase (methylglyoxal), EC 1.1.1.-
   H+ + Methylglyoxal + Nicotinamide adenine dinucleotide phosphate - reduced => Acetol + Nicotinamide adenine dinucleotide phosphate  (cytosol)
   Genes: WP_026672566.1

3. Lactoylglutathione lyase, EC 4.4.1.5
   Reduced glutathione + Methylglyoxal => (R)-S-Lactoylglutathione  (cytosol)
   Genes: WP_026673291.1

4. Hydroxyacylglutathione hydrolase, EC 3.1.2.6
   H2O + (R)-S-Lactoylglutathione => Reduced glutathione + H+ + D-Lactate  (cytosol)
   Genes: WP_026674873.1